Base excision repair - Sulfurimonas lithotrophica
KEGG pathway sulg03410
Organism: Sulfurimonas lithotrophica (Prokaryotes > Bacteria > Campylobacterota > Sulfurimonas)
Derived from the reference map by orthology, which does not show that the pathway is active here.
Class: Genetic Information Processing > Replication and repair

Base excision repair (BER) is the predominant DNA damage repair pathway for the processing of small base lesions, derived from oxidation and alkylation damages. BER is normally defined as DNA repair initiated by lesion-specific DNA glycosylases and completed by either of the two sub-pathways: short-patch BER where only one nucleotide is replaced and long-patch BER where 2-13 nucleotides are replaced. Each sub-pathway of BER relies on the formation of protein complexes that assemble at the site of the DNA lesion and facilitate repair in a coordinated fashion. This process of complex formation appears to provide an increase in specificity and efficiency to the BER pathway, thereby facilitating the maintenance of genome integrity by preventing the accumulation of highly toxic repair intermediates.

## Genes
* nth (FJR48_08855): endonuclease III [K10773; EC 3.2.2.-, 4.2.99.18]
* FJR48_08235: uracil-DNA glycosylase [K03648; EC 3.2.2.27]
* FJR48_05330: uracil-DNA glycosylase [K21929; EC 3.2.2.27]
* xth (FJR48_05555): exodeoxyribonuclease III [K01142; EC 3.1.11.2]
* FJR48_10455: deoxyribonuclease IV [K01151; EC 3.1.21.2]
* recJ (FJR48_00135): single-stranded-DNA-specific exonuclease RecJ [K07462; EC 3.1.-.-]
* ligA (FJR48_04575): NAD-dependent DNA ligase LigA [K01972; EC 6.5.1.2]
